One subsystem of 2494701.30 (emmamglass/ProbioticsAndWomensHealth), a genome-scale metabolic model of Enterobacter chengduensis: 9 reactions and 14 genes.
The model file names no subsystems; reactions are grouped by the subsystem or pathway that their identifiers have in BiGG, VMH, KEGG or MetaCyc, so a group may be only a fragment of its pathway.
The model names genes by KEGG entries, such as ern:BFV67_17435. These are probably homologs, not this organism's own genes.

1. 4-Hydroxybenzoate Carboxy-Lyase (Phenol-Forming), EC 4.1.1.61
   4-Hydroxybenzoate + H+ => Phenol + CO2  (cytosol)
   Genes: ern:BFV67_17435 or echg:FY206_17300 or enl:A3UG_17945 or echg:FY206_19465

2. 4-Hydroxybenzoylformate carboxy-lyase, EC 4.1.1.7
   4-Hydroxybenzoylformate + H+ => p-Hydroxybenzaldehyde + CO2  (cytosol)
   Genes: echg:FY206_06955

3. vanillin:NAD oxidoreductase, EC 1.2.1.67
   Vanillin + H2O + NAD <=> Vanillate + NADH + 2 H+  (cytosol)
   Genes: phr:C6569_00880 or pstg:E8M01_18255

4. vanillate:oxygen oxidoreductase (demethylating), EC 1.14.13.82
   NADH + O2 + H+ + Vanillate => Protocatechuate + H2O + NAD + Formaldehyde  (cytosol)
   Genes: echg:FY206_09180

5. Benzoyl phosphate phosphohydrolase, EC 3.6.1.7
   Benzoyl phosphate + H2O => Phosphate + H+ + Benzoate  (cytosol)
   Genes: echg:FY206_09065 or pecq:AD017_30410

6. rxn07541, EC 1.7.1.-
   o-Nitrobenzoate + 2 NADPH + 2 H+ <=> o-Hydroxylaminobenzoate + H2O + 2 NADP  (cytosol)
   Genes: ag:BAF56676

7. (S)-2-Hydroxy-2-Phenylacetate:Acceptor 2-Oxidoreductase, EC 1.1.99.31
   (S)-Mandelate + FMN <=> FMNH2 + Benzoylformate  (cytosol)
   Genes: bhm:D558_0941

8. Benzoylformate Carboxy-Lyase (Benzaldehyde-Forming), EC 4.1.1.7
   Benzoylformate + H+ => Benzaldehyde + CO2  (cytosol)
   Genes: echg:FY206_06955

9. Acylamide aminohydrolase, EC 3.5.1.4
   Benzamide + H2O => NH3 + Benzoate  (cytosol)
   Genes: lxl:KDY119_03100 or lagg:B0E33_10030

Subsystem: Aminobenzoate degradation